# Purine metabolism - Brucella abortus 2308
KEGG pathway bmf00230
Organism: Brucella abortus 2308 (Prokaryotes > Bacteria > Alphaproteobacteria > Brucella)
The steps and any description are KEGG's general ones. This genome's genes are matched to them by orthology.
Class: Metabolism > Nucleotide metabolism

## De novo purine biosynthesis, PRPP + glutamine => IMP (module M00048, complete in this genome)
1. 5-Phospho-alpha-D-ribose 1-diphosphate + L-Glutamine => 5-Phosphoribosylamine. 5-Phosphoribosylamine + Diphosphate + L-Glutamate <=> L-Glutamine + 5-Phospho-alpha-D-ribose 1-diphosphate + H2O (R01072, EC 2.4.2.14). Catalysed by amidophosphoribosyltransferase: purF (BAB1_0472).
2. 5-Phosphoribosylamine => 5'-Phosphoribosylglycinamide. ATP + 5-Phosphoribosylamine + Glycine <=> ADP + Orthophosphate + 5'-Phosphoribosylglycinamide (R04144, EC 6.3.4.13). Catalysed by phosphoribosylamine---glycine ligase: purD (BAB1_0442).
3. 5'-Phosphoribosylglycinamide => 5'-Phosphoribosyl-N-formylglycinamide. 10-Formyltetrahydrofolate + 5'-Phosphoribosylglycinamide <=> Tetrahydrofolate + 5'-Phosphoribosyl-N-formylglycinamide (R04325, EC 2.1.2.2). Catalysed by phosphoribosylglycinamide formyltransferase 1: purN (BAB1_0730).
4. 5'-Phosphoribosyl-N-formylglycinamide => 2-(Formamido)-N1-(5'-phosphoribosyl)acetamidine. ATP + 5'-Phosphoribosyl-N-formylglycinamide + L-Glutamine + H2O <=> ADP + Orthophosphate + 2-(Formamido)-N1-(5'-phosphoribosyl)acetamidine + L-Glutamate (R04463, EC 6.3.5.3). Catalysed by phosphoribosylformylglycinamidine synthase subunit PurS: BAB1_0861; phosphoribosylformylglycinamidine synthase subunit PurQ / glutaminase: BAB1_0860; phosphoribosylformylglycinamidine synthase subunit PurL: BAB1_0857.
5. 2-(Formamido)-N1-(5'-phosphoribosyl)acetamidine => Aminoimidazole ribotide. ATP + 2-(Formamido)-N1-(5'-phosphoribosyl)acetamidine <=> ADP + Orthophosphate + Aminoimidazole ribotide (R04208, EC 6.3.3.1). Catalysed by phosphoribosylformylglycinamidine cyclo-ligase: purM (BAB1_0731).
6. Aminoimidazole ribotide => 5-Carboxyamino-1-(5-phospho-D-ribosyl)imidazole. ATP + Aminoimidazole ribotide + HCO3- <=> ADP + Orthophosphate + 5-Carboxyamino-1-(5-phospho-D-ribosyl)imidazole (R07404, EC 6.3.4.18). Catalysed by 5-(carboxyamino)imidazole ribonucleotide synthase: purK (BAB1_1758).
7. 5-Carboxyamino-1-(5-phospho-D-ribosyl)imidazole <=> 1-(5-Phospho-D-ribosyl)-5-amino-4-imidazolecarboxylate (R07405, EC 5.4.99.18). Catalysed by 5-(carboxyamino)imidazole ribonucleotide mutase: BAB1_1757.
8. 1-(5-Phospho-D-ribosyl)-5-amino-4-imidazolecarboxylate <=> 1-(5'-Phosphoribosyl)-5-amino-4-(N-succinocarboxamide)-imidazole. ATP + 1-(5-Phospho-D-ribosyl)-5-amino-4-imidazolecarboxylate + L-Aspartate <=> ADP + Orthophosphate + 1-(5'-Phosphoribosyl)-5-amino-4-(N-succinocarboxamide)-imidazole (R04591, EC 6.3.2.6). Catalysed by phosphoribosylaminoimidazole-succinocarboxamide synthase: BAB1_0862.
9. 1-(5'-Phosphoribosyl)-5-amino-4-(N-succinocarboxamide)-imidazole <=> 1-(5'-Phosphoribosyl)-5-amino-4-imidazolecarboxamide. 1-(5'-Phosphoribosyl)-5-amino-4-(N-succinocarboxamide)-imidazole <=> Fumarate + 1-(5'-Phosphoribosyl)-5-amino-4-imidazolecarboxamide (R04559, EC 4.3.2.2). Catalysed by adenylosuccinate lyase: purB (BAB1_0868).
10. 1-(5'-Phosphoribosyl)-5-amino-4-imidazolecarboxamide => 1-(5'-Phosphoribosyl)-5-formamido-4-imidazolecarboxamide. 10-Formyltetrahydrofolate + 1-(5'-Phosphoribosyl)-5-amino-4-imidazolecarboxamide <=> Tetrahydrofolate + 1-(5'-Phosphoribosyl)-5-formamido-4-imidazolecarboxamide (R04560, EC 2.1.2.3). Catalysed by phosphoribosylaminoimidazolecarboxamide formyltransferase / IMP cyclohydrolase: purH (BAB1_1824).
11. 1-(5'-Phosphoribosyl)-5-formamido-4-imidazolecarboxamide <=> IMP. IMP + H2O <=> 1-(5'-Phosphoribosyl)-5-formamido-4-imidazolecarboxamide (R01127, EC 3.5.4.10). Catalysed by phosphoribosylaminoimidazolecarboxamide formyltransferase / IMP cyclohydrolase: purH.

## Guanine ribonucleotide biosynthesis, IMP => GDP,GTP (module M00050, complete in this genome)
1. IMP => Xanthosine 5'-phosphate. IMP + NAD+ + H2O <=> Xanthosine 5'-phosphate + NADH + H+ (R01130, EC 1.1.1.205). Catalysed by IMP dehydrogenase: BAB2_0851.
2. Xanthosine 5'-phosphate => GMP. ATP + Xanthosine 5'-phosphate + Ammonia <=> AMP + Diphosphate + GMP (R01230, EC 6.3.5.2). Catalysed by GMP synthase (glutamine-hydrolysing): guaA (BAB2_0842). Alternatively: ATP + Xanthosine 5'-phosphate + L-Glutamine + H2O <=> AMP + Diphosphate + GMP + L-Glutamate (R01231, EC 6.3.5.2). Catalysed by GMP synthase (glutamine-hydrolysing): guaA.
3. GMP <=> GDP. ATP + GMP <=> ADP + GDP (R00332, EC 2.7.4.8). Catalysed by guanylate kinase: gmk (BAB1_0489).
4. GDP <=> GTP. ATP + GDP <=> ADP + GTP (R00330, EC 2.7.4.6). Catalysed by nucleoside-diphosphate kinase: ndk (BAB1_0715).

## Adenine ribonucleotide biosynthesis, IMP => ADP,ATP (module M00049, complete in this genome)
1. IMP => N6-(1,2-Dicarboxyethyl)-AMP. GTP + IMP + L-Aspartate <=> GDP + Orthophosphate + N6-(1,2-Dicarboxyethyl)-AMP (R01135, EC 6.3.4.4). Catalysed by adenylosuccinate synthase: purA (BAB1_1695).
2. N6-(1,2-Dicarboxyethyl)-AMP => AMP. N6-(1,2-Dicarboxyethyl)-AMP <=> Fumarate + AMP (R01083, EC 4.3.2.2). Catalysed by adenylosuccinate lyase: purB.
3. AMP <=> ADP. ATP + AMP <=> 2 ADP (R00127, EC 2.7.4.3). Catalysed by adenylate kinase: adk (BAB1_1234), BAB1_0742.
4. ADP <=> ATP. ATP + NDP <=> ADP + Nucleoside triphosphate (R00331, EC 2.7.4.6). Catalysed by nucleoside-diphosphate kinase: ndk.

## Deoxyribonucleotide biosynthesis, ADP/GDP/CDP/UDP => dATP/dGTP/dCTP/dUTP (module M00053, complete in this genome)
1. ADP => dADP. dADP + Thioredoxin disulfide + H2O <=> Thioredoxin + ADP (R02017, EC 1.17.4.1). Catalysed by ribonucleoside-diphosphate reductase alpha chain: BAB1_1063, nrdE (BAB2_0889); ribonucleoside-diphosphate reductase beta chain: nrdF (BAB2_0888).
2. dADP <=> dATP. ATP + dADP <=> ADP + dATP (R01137, EC 2.7.4.6). Catalysed by nucleoside-diphosphate kinase: ndk.
3. New starting compound: GDP => dGDP. dGDP + Thioredoxin disulfide + H2O <=> GDP + Thioredoxin (R02019, EC 1.17.4.1). Catalysed by ribonucleoside-diphosphate reductase alpha chain: BAB1_1063, nrdE; ribonucleoside-diphosphate reductase beta chain: nrdF.
4. dGDP <=> dGTP. ATP + dGDP <=> ADP + dGTP (R01857, EC 2.7.4.6). Catalysed by nucleoside-diphosphate kinase: ndk.
5. New starting compound: CDP => dCDP. dCDP + Thioredoxin disulfide + H2O <=> Thioredoxin + CDP (R02024, EC 1.17.4.1). Catalysed by ribonucleoside-diphosphate reductase alpha chain: BAB1_1063, nrdE; ribonucleoside-diphosphate reductase beta chain: nrdF.
6. dCDP => dCTP. ATP + dCDP <=> ADP + dCTP (R02326, EC 2.7.4.6). Catalysed by nucleoside-diphosphate kinase: ndk.
7. New starting compound: UDP => dUDP. dUDP + Thioredoxin disulfide + H2O <=> Thioredoxin + UDP (R02018, EC 1.17.4.1). Catalysed by ribonucleoside-diphosphate reductase alpha chain: BAB1_1063, nrdE; ribonucleoside-diphosphate reductase beta chain: nrdF.
8. dUDP => dUTP. ATP + dUDP <=> ADP + dUTP (R02331, EC 2.7.4.6). Catalysed by nucleoside-diphosphate kinase: ndk.

## Adenine ribonucleotide degradation, AMP => Urate (module M00958, partly present)
1. AMP => IMP. Reaction R00181. No gene is listed for this step.
2. IMP => Inosine. IMP + H2O <=> Inosine + Orthophosphate (R01126, EC 3.1.3.5). Catalysed by 5'/3'-nucleotidase: surE (BAB1_0905).
3. From the substrate of step 1: AMP => Adenosine. AMP + H2O <=> Adenosine + Orthophosphate (R00183, EC 3.1.3.5). Catalysed by 5'/3'-nucleotidase: surE.
4. Adenosine => Inosine. Adenosine + H2O <=> Inosine + Ammonia (R01560, EC 3.5.4.4). Catalysed by purine-nucleoside/S-methyl-5'-thioadenosine phosphorylase / adenosine deaminase: BAB1_1546.
5. Inosine <=> Hypoxanthine. Inosine + Orthophosphate <=> Hypoxanthine + alpha-D-Ribose 1-phosphate (R01863, EC 2.4.2.1). Catalysed by purine-nucleoside/S-methyl-5'-thioadenosine phosphorylase / adenosine deaminase: BAB1_1546.
6. Hypoxanthine => Xanthine. Hypoxanthine + NAD+ + H2O <=> Xanthine + NADH + H+ (R01768, EC 1.17.1.4). Catalysed by xanthine dehydrogenase small subunit: BAB1_0377.
7. Xanthine => Urate. Xanthine + NAD+ + H2O <=> Urate + NADH + H+ (R02103, EC 1.17.1.4). Catalysed by xanthine dehydrogenase small subunit: BAB1_0377.

## Guanine ribonucleotide degradation, GMP => Urate (module M00959, partly present)
1. GMP => Guanosine. GMP + H2O <=> Guanosine + Orthophosphate (R01227, EC 3.1.3.5). Catalysed by 5'/3'-nucleotidase: surE.
2. Guanosine <=> Guanine. Guanosine + Orthophosphate <=> Guanine + alpha-D-Ribose 1-phosphate (R02147, EC 2.4.2.1). Catalysed by purine-nucleoside/S-methyl-5'-thioadenosine phosphorylase / adenosine deaminase: BAB1_1546.
3. Guanine => Xanthine. Guanine + H2O <=> Xanthine + Ammonia (R01676, EC 3.5.4.3). Catalysed by guanine deaminase: BAB1_0383.
4. Xanthine => Urate. Reaction R02103 (BAB1_0377), as in step 7 of module M00958.

## Further reactions
  5-Hydroxyisourate => 5-Hydroxy-2-oxo-4-ureido-2,5-dihydro-1H-imidazole-5-carboxylate. 5-Hydroxyisourate + H2O <=> 5-Hydroxy-2-oxo-4-ureido-2,5-dihydro-1H-imidazole-5-carboxylate (R06601, EC 3.5.2.17). Catalysed by 5-hydroxyisourate hydrolase: BAB1_0532.
  (S)-Allantoin <=> Allantoate. (S)-Allantoin + H2O <=> Allantoate (R02425, EC 3.5.2.5). Catalysed by allantoinase: BAB1_0375.
  D-Ribose 5-phosphate => 5-Phospho-alpha-D-ribose 1-diphosphate. ATP + D-Ribose 5-phosphate <=> AMP + 5-Phospho-alpha-D-ribose 1-diphosphate (R01049, EC 2.7.6.1). Catalysed by ribose-phosphate pyrophosphokinase: BAB1_1549.
  1-(5'-Phosphoribosyl)-5-amino-4-imidazolecarboxamide <=> 5-Amino-4-imidazolecarboxyamide. 1-(5'-Phosphoribosyl)-5-amino-4-imidazolecarboxamide + Diphosphate <=> 5-Amino-4-imidazolecarboxyamide + 5-Phospho-alpha-D-ribose 1-diphosphate (R04378, EC 2.4.2.7). Catalysed by adenine phosphoribosyltransferase: apt (BAB1_1556).
  AMP => Adenine. AMP + H2O <=> Adenine + D-Ribose 5-phosphate (R00182, EC 3.2.2.4). Catalysed by AMP nucleosidase: amn (BAB1_0647).
  Adenine => Hypoxanthine. Adenine + H2O <=> Hypoxanthine + Ammonia (R01244, EC 3.5.4.2). Catalysed by adenine deaminase: BAB2_0587.
  Hypoxanthine => IMP. IMP + Diphosphate <=> Hypoxanthine + 5-Phospho-alpha-D-ribose 1-diphosphate (R01132, EC 2.4.2.8). Catalysed by hypoxanthine phosphoribosyltransferase: hpt (BAB1_1986).
  dAMP <=> dADP. ATP + dAMP <=> ADP + dADP (R01547, EC 2.7.4.3). Catalysed by adenylate kinase: adk, BAB1_0742.
  dAMP <=> Deoxyadenosine. dAMP + H2O <=> Deoxyadenosine + Orthophosphate (R02088, EC 3.1.3.5, 3.1.3.89). Catalysed by 5'/3'-nucleotidase: surE; 5'-nucleotidase: BAB1_0686.
  AMP <=> Adenine. AMP + Diphosphate <=> Adenine + 5-Phospho-alpha-D-ribose 1-diphosphate (R00190, EC 2.4.2.7). Catalysed by adenine phosphoribosyltransferase: apt.
  Adenosine <=> Adenine. Adenosine + Orthophosphate <=> Adenine + alpha-D-Ribose 1-phosphate (R01561, EC 2.4.2.1). Catalysed by purine-nucleoside/S-methyl-5'-thioadenosine phosphorylase / adenosine deaminase: BAB1_1546.
  Xanthine => Xanthosine 5'-phosphate. Xanthosine 5'-phosphate + Diphosphate <=> Xanthine + 5-Phospho-alpha-D-ribose 1-diphosphate (R02142, EC 2.4.2.22, 2.4.2.8). Catalysed by hypoxanthine phosphoribosyltransferase: hpt; xanthine phosphoribosyltransferase: BAB1_1066.
  Xanthosine 5'-phosphate => Xanthosine. Xanthosine 5'-phosphate + H2O <=> Xanthosine + Orthophosphate (R02719, EC 3.1.3.5). Catalysed by 5'/3'-nucleotidase: surE.
  (S)-Ureidoglycine => (S)-Ureidoglycolate. (S)-Ureidoglycine + H2O <=> (S)-Ureidoglycolate + Ammonia (R05554, EC 3.5.3.26). Catalysed by (S)-ureidoglycine aminohydrolase: BAB1_0374.
  (S)-Ureidoglycolate <=> Urea + Glyoxylate. (S)-Ureidoglycolate <=> Glyoxylate + Urea (R00776, EC 4.3.2.3). Catalysed by ureidoglycolate lyase: BAB1_0531.
  Urea => HCO3- + Ammonia. Urea + 2 H2O <=> HCO3- + 2 Ammonia (R13420, EC 3.5.1.5). Catalysed by urease subunit alpha: BAB1_1378, ureC-1 (BAB1_0300); urease subunit beta: BAB1_1377, ureB-1 (BAB1_0299); urease subunit gamma: ureA-2 (BAB1_1376), ureA-1 (BAB1_0298).
  ATP => AMP. ATP + H2O <=> AMP + Diphosphate (R00087, EC 3.6.1.9). Catalysed by nucleoside triphosphate diphosphatase: BAB1_1089.
  Guanine => GMP. GMP + Diphosphate <=> Guanine + 5-Phospho-alpha-D-ribose 1-diphosphate (R01229, EC 2.4.2.22, 2.4.2.8). Catalysed by hypoxanthine phosphoribosyltransferase: hpt; xanthine phosphoribosyltransferase: BAB1_1066.
  dGTP => dGMP. dGTP + H2O <=> dGMP + Diphosphate (R01855, EC 3.6.1.-). Catalysed by XTP/dITP diphosphohydrolase: BAB1_0175.
  dGMP <=> Deoxyguanosine. dGMP + H2O <=> Deoxyguanosine + Orthophosphate (R01968, EC 3.1.3.5, 3.1.3.89). Catalysed by 5'/3'-nucleotidase: surE; 5'-nucleotidase: BAB1_0686.
  dGMP <=> dGDP. ATP + dGMP <=> ADP + dGDP (R02090, EC 2.7.4.8). Catalysed by guanylate kinase: gmk.
  N6-Succino-2-amino-2'-deoxyadenylate => dZMP. N6-Succino-2-amino-2'-deoxyadenylate <=> dZMP + Fumarate (R12851, EC 4.3.2.2). Catalysed by adenylosuccinate lyase: purB.
  dZMP => dZDP. dZMP + ATP <=> dZDP + ADP (R12852, EC 2.7.4.8). Catalysed by guanylate kinase: gmk.
  dZDP => dZTP. dZDP + ATP <=> dZTP + ADP (R12853, EC 2.7.4.6). Catalysed by nucleoside-diphosphate kinase: ndk.
  dGTP => Deoxyguanosine. dGTP + H2O <=> Deoxyguanosine + Triphosphate (R01856, EC 3.1.5.1). Catalysed by dGTPase: dgt (BAB1_0895).
  GTP => GMP. GTP + H2O <=> GMP + Diphosphate (R00426, EC 3.6.1.9). Catalysed by nucleoside triphosphate diphosphatase: BAB1_1089.
  GTP => Guanosine 3'-diphosphate 5'-triphosphate. ATP + GTP <=> AMP + Guanosine 3'-diphosphate 5'-triphosphate (R00429, EC 2.7.6.5). Catalysed by GTP diphosphokinase / guanosine-3',5'-bis(diphosphate) 3'-diphosphatase: BAB1_0672.
  Guanosine 3'-diphosphate 5'-triphosphate <=> Guanosine 3',5'-bis(diphosphate). Guanosine 3'-diphosphate 5'-triphosphate + H2O <=> Guanosine 3',5'-bis(diphosphate) + Orthophosphate (R03409, EC 3.6.1.11, 3.6.1.40). Catalysed by exopolyphosphatase / guanosine-5'-triphosphate,3'-diphosphate pyrophosphatase: BAB1_0773, BAB2_0555.
  Guanosine 3',5'-bis(diphosphate) <=> GDP. Guanosine 3',5'-bis(diphosphate) + H2O <=> GDP + Diphosphate (R00336, EC 3.1.7.2). Catalysed by GTP diphosphokinase / guanosine-3',5'-bis(diphosphate) 3'-diphosphatase: BAB1_0672.
  IDP <=> ITP. ATP + IDP <=> ADP + ITP (R00722, EC 2.7.4.6). Catalysed by nucleoside-diphosphate kinase: ndk.
  ITP => IMP. ITP + H2O <=> IMP + Diphosphate (R00720, EC 3.6.1.66). Catalysed by XTP/dITP diphosphohydrolase: BAB1_0175; nucleoside triphosphate diphosphatase: BAB1_1089.
  alpha-D-Ribose 1-phosphate <=> D-Ribose 5-phosphate (R01057, EC 5.4.2.2). Catalysed by phosphoglucomutase: pgm (BAB1_0055).
  XTP => Xanthosine 5'-phosphate. XTP + H2O <=> Xanthosine 5'-phosphate + Diphosphate (R02720, EC 3.6.1.66). Catalysed by XTP/dITP diphosphohydrolase: BAB1_0175.
  dIDP <=> dITP. ATP + dIDP <=> ADP + dITP (R03530, EC 2.7.4.6). Catalysed by nucleoside-diphosphate kinase: ndk.
  dITP => 2'-Deoxyinosine 5'-phosphate. dITP + H2O <=> 2'-Deoxyinosine 5'-phosphate + Diphosphate (R03531, EC 3.6.1.66). Catalysed by XTP/dITP diphosphohydrolase: BAB1_0175.
  2',3'-Cyclic AMP => 3'-AMP. 2',3'-Cyclic AMP + H2O <=> 3'-AMP (R03537, EC 3.1.4.16). Catalysed by 2',3'-cyclic-nucleotide 2'-phosphodiesterase: BAB1_1734.
  3'-AMP => Adenosine. 3'-AMP + H2O <=> Adenosine + Orthophosphate (R01562, EC 3.1.3.6). Catalysed by 5'/3'-nucleotidase: surE.
  2',3'-Cyclic GMP => Guanosine 3'-phosphate. 2',3'-Cyclic GMP + H2O <=> Guanosine 3'-phosphate (R05135, EC 3.1.4.16). Catalysed by 2',3'-cyclic-nucleotide 2'-phosphodiesterase: BAB1_1734.
  Guanosine 3'-phosphate => Guanosine. Guanosine 3'-phosphate + H2O <=> Guanosine + Orthophosphate (R02148, EC 3.1.3.6). Catalysed by 5'/3'-nucleotidase: surE.
  Sulfate => Adenylyl sulfate. ATP + Sulfate <=> Diphosphate + Adenylyl sulfate (R00529, EC 2.7.7.4). Catalysed by bifunctional enzyme CysN/CysC: BAB1_0194; sulfate adenylyltransferase subunit 2: BAB1_0193.
  Adenylyl sulfate => 3'-Phosphoadenylyl sulfate. ATP + Adenylyl sulfate <=> ADP + 3'-Phosphoadenylyl sulfate (R00509, EC 2.7.1.25). Catalysed by bifunctional enzyme CysN/CysC: BAB1_0194.

## Modules complete in this genome
  De novo purine biosynthesis, PRPP + glutamine => IMP (M00048)
  Adenine ribonucleotide biosynthesis, IMP => ADP,ATP (M00049)
  Guanine ribonucleotide biosynthesis, IMP => GDP,GTP (M00050)
  Deoxyribonucleotide biosynthesis, ADP/GDP/CDP/UDP => dATP/dGTP/dCTP/dUTP (M00053)
  PRPP biosynthesis, ribose-5P => PRPP (M00005)
